Organism: Nasonia vitripennis. Proteins placed by automatic annotation (unreviewed entries).

Sub-pathway: acetoacetyl-CoA from succinyl-CoA
Step 1 of 1: 3-oxoacid CoA-transferase (EC 2.8.3.5). Genes: LOC100122534 (A0A7M7LMG6)
  a 3-oxo acid + succinyl-CoA = a 3-oxoacyl-CoA + succinate [RHEA:24564]

Pathway: succinyl-CoA degradation (ketone metabolism) in Nasonia vitripennis.
